Organism: Micromonospora acroterricola. Proteins placed by automatic annotation (unreviewed entries).

Sub-pathway: L-tryptophan from chorismate
Step 1 of 5: anthranilate synthase (EC 4.1.3.27). Genes: trpE (DKT68_28775, A0A317CRF3)
  chorismate + L-glutamine = anthranilate + pyruvate + L-glutamate + H(+) [RHEA:21732]
Step 2 of 5: anthranilate phosphoribosyltransferase (EC 2.4.2.18). Genes: trpD (DKT68_26880, A0A317CSC3)
  N-(5-phospho-beta-D-ribosyl)anthranilate + diphosphate = 5-phospho-alpha-D-ribose 1-diphosphate + anthranilate [RHEA:11768]
Step 4 of 5: indole-3-glycerol-phosphate synthase (EC 4.1.1.48). Genes: trpC (DKT68_28760, A0A317CRU1)
  1-(2-carboxyphenylamino)-1-deoxy-D-ribulose 5-phosphate + H(+) = (1S,2R)-1-C-(indol-3-yl)glycerol 3-phosphate + CO2 + H2O [RHEA:23476]
Step 5 of 5: tryptophan synthase (EC 4.2.1.20). Genes: trpB (DKT68_28755, A0A317CU85), trpA (DKT68_28750, A0A317CXT1)
  (1S,2R)-1-C-(indol-3-yl)glycerol 3-phosphate + L-serine = D-glyceraldehyde 3-phosphate + L-tryptophan + H2O [RHEA:10532]

Pathway: L-tryptophan biosynthesis (amino-acid biosynthesis) in Micromonospora acroterricola.
